Organism: Klebsiella pneumoniae subsp. pneumoniae MGH 78578. Proteins placed by automatic annotation (unreviewed entries).

Member. Genes: alsE (KPN_01700, A6T960), alsE (KPN_01744, A6T9A4)
  D-allulose 6-phosphate = keto-D-fructose 6-phosphate [RHEA:28426]

Pathway: D-allose degradation (carbohydrate degradation) in Klebsiella pneumoniae subsp. pneumoniae MGH 78578.
